Organism: Lupinus angustifolius

Inferred computationally, by protein orthology, from the curated rice pathway; names of forms and residue numbers follow that pathway's proteins.

Steps in order:

Step 1. geranylgeranyl diphosphate+NADPH->dihydrogeranylgeranyl-PP+NADP+
Inputs: geranylgeranyl diphosphate + NADPH
Outputs: dihydrogeranylgeranyl-PP + NADP+
Compartment: plastid stroma
Catalysed by: Homologues of geranylgeranyl reductase (LOC_OS02G51080.1), oxidoreductase activity, acting on the CH-CH group of donors, NAD or NADP as acceptor (EC 1.3.1)
Where:
  geranylgeranyl diphosphate = 2-trans,6-trans,10-trans-geranylgeranyl diphosphate
  Homologues of geranylgeranyl reductase (LOC_OS02G51080.1) = any of LOC109344115, LOC109353463, LOC109362259
Leads to: step 2

Step 2. dihydrogeranylgeranyl-PP+NADPH->tetrahydrogeranylgeranyl-PP+NADP+
Inputs: NADPH + dihydrogeranylgeranyl-PP
Outputs: tetrahydrogeranylgeranyl-PP + NADP+
Compartment: plastid stroma
Catalysed by: Homologues of geranylgeranyl reductase (LOC_OS02G51080.1), oxidoreductase activity, acting on the CH-CH group of donors, NAD or NADP as acceptor (EC 1.3.1)
Leads to: step 3

Step 3. tetrahydrogeranylgeranyl-PP+NADPH->phytyl-PP+NADP+
Inputs: tetrahydrogeranylgeranyl-PP + NADPH
Outputs: phytyl-PP + NADP+
Compartment: plastid stroma
Catalysed by: Homologues of geranylgeranyl reductase (LOC_OS02G51080.1), oxidoreductase activity, acting on the CH-CH group of donors, NAD or NADP as acceptor (EC 1.3.1)
Where:
  phytyl-PP = (E)-3,7,11,15-tetramethylhexadec-2-en-1-yl diphosphate

Participating genes (3): LOC109344115, LOC109353463, LOC109362259

Pathway: Phytyl-PP biosynthesis
Plant Reactome R-LAN-1119602; GO: phytyl diphosphate biosynthetic process (GO:0033521)

Parent pathway: Secondary metabolism